Organism: Pseudohongiella acticola. Proteins placed by automatic annotation (unreviewed entries).

Sub-pathway: CMP-3-deoxy-D-manno-octulosonate from 3-deoxy-D-manno-octulosonate and CTP
Step 1 of 1: 3-deoxy-manno-octulosonate cytidylyltransferase (EC 2.7.7.38). Genes: kdsB (PHACT_12830, A0A1E8CG34)
  3-deoxy-alpha-D-manno-oct-2-ulosonate + CTP = CMP-3-deoxy-beta-D-manno-octulosonate + diphosphate [RHEA:23448]

Pathway: CMP-3-deoxy-D-manno-octulosonate biosynthesis (nucleotide-sugar biosynthesis) in Pseudohongiella acticola.
